Glycine and Serine Metabolism in Helicobacter bizzozeronii CIII 1
Subsystem of EMBL GEMs Helicobacter bizzozeronii CIII 1, a genome-scale metabolic model of Helicobacter bizzozeronii CIII 1. It holds 5 reactions and 5 genes.
The model file names no subsystems; reactions are grouped by the subsystem or pathway that their identifiers have in BiGG, VMH, KEGG or MetaCyc, so a group may be only a fragment of its pathway.

- L-Alanine + Glyoxylate <-> Glycine + Pyruvate in the cytosol. Alanine glyoxylate aminotransferase  irreversible (EC 2.6.1.44), no gene assigned.
- L-Serine + 5,6,7,8-Tetrahydrofolate <-> Glycine + H2O + 5,10-Methylenetetrahydrofolate in the cytosol. Glycine hydroxymethyltransferase, reversible (EC 2.1.2.1), encoded by WP_013889696.1.
- 3-Phospho-D-glycerate + NAD+ -> 3-Phosphohydroxypyruvate + H+ + NADH in the cytosol. Phosphoglycerate dehydrogenase (EC 1.1.1.95), encoded by WP_013890051.1 and WP_013890264.1.
- 3-Phosphohydroxypyruvate + L-Glutamate -> 2-Oxoglutarate + O-Phospho-L-serine in the cytosol. Phosphoserine transaminase (EC 2.6.1.52), encoded by WP_013890926.1.
- H2O + O-Phospho-L-serine -> Phosphate + L-Serine in the cytosol. Phosphoserine phosphatase (L-serine) (EC 3.1.3.3), encoded by WP_013890193.1.